RNA biosynthesis > RNA polymerase II-dependent transcription > transcription termination > helicase (SEN1)
Musa acuminata, MapMan bin assignment (PLAZA 5.0)

Identifier: 15.3.6.1
Parent bin: RNA biosynthesis > RNA polymerase II-dependent transcription > transcription termination

Genes assigned to this bin (1):
- Ma10_g30990
